Clusters of the STRING functional association network
Organism: Prunus persica
Each line gives the genes, then the name.

PRUPE_8G185100, PRUPE_7G091300, PRUPE_4G055300, PRUPE_3G237400, PRUPE_3G304000 -> Mixed, incl. Gag-polypeptide of LTR copia-type, and Domain of unknown function DUF4219
PRUPE_7G002000, PRUPE_5G048700, PRUPE_3G289400, PRUPE_1G185200, PRUPE_1G305200, PRUPE_7G209200, PRUPE_6G304400, PRUPE_3G207200, PRUPE_1G397300, PRUPE_1G304600, PRUPE_1G587200 -> U2-type post-mRNA release spliceosomal complex, and GABA synthesis, release, reuptake and degradation
PRUPE_7G002000, PRUPE_5G048700, PRUPE_1G305200, PRUPE_1G304600, PRUPE_1G587200 -> GCF, C-terminal
PRUPE_8G009100, PRUPE_8G031900, PRUPE_8G032300, PRUPE_8G034800, PRUPE_8G053400, PRUPE_7G067300, PRUPE_7G146400, PRUPE_7G147200, PRUPE_6G221500, PRUPE_6G268500, PRUPE_5G169300, PRUPE_5G232400, PRUPE_4G054700, PRUPE_4G158100, PRUPE_4G264700, PRUPE_3G054700, PRUPE_3G098800, PRUPE_3G154100, PRUPE_3G154300, PRUPE_3G233300, PRUPE_3G290300, PRUPE_2G012400, PRUPE_2G050200, PRUPE_2G003100, PRUPE_2G071400, PRUPE_2G104800, PRUPE_2G107700, PRUPE_2G294500, PRUPE_1G170900, PRUPE_1G338000, PRUPE_1G431400, PRUPE_1G496300, PRUPE_3G140200, PRUPE_8G269800, PRUPE_8G107800, PRUPE_7G260900, PRUPE_8G034300, PRUPE_6G365300, PRUPE_6G077700, PRUPE_6G161600, PRUPE_4G055900, PRUPE_I003300, PRUPE_5G094000, PRUPE_5G241900, PRUPE_2G277700, PRUPE_4G029600, PRUPE_2G138000, PRUPE_2G196500, PRUPE_3G222400, PRUPE_2G260400, PRUPE_1G495900, PRUPE_1G345600, PRUPE_2G167200, PRUPE_1G032600 -> Mostly uncharacterized, incl. Regulation of fertilization, and Determination of bilateral symmetry
PRUPE_8G031900, PRUPE_8G032300, PRUPE_8G034800, PRUPE_8G053400, PRUPE_7G067300, PRUPE_7G147200, PRUPE_6G221500, PRUPE_6G268500, PRUPE_5G169300, PRUPE_5G232400, PRUPE_4G054700, PRUPE_4G158100, PRUPE_4G264700, PRUPE_3G054700, PRUPE_3G098800, PRUPE_3G154100, PRUPE_3G154300, PRUPE_3G233300, PRUPE_3G290300, PRUPE_2G012400, PRUPE_2G050200, PRUPE_2G003100, PRUPE_2G071400, PRUPE_2G104800, PRUPE_2G107700, PRUPE_2G294500, PRUPE_1G338000, PRUPE_1G431400, PRUPE_1G496300, PRUPE_3G140200, PRUPE_8G107800, PRUPE_8G034300, PRUPE_6G365300, PRUPE_6G077700, PRUPE_6G161600, PRUPE_4G055900, PRUPE_I003300, PRUPE_5G094000, PRUPE_5G241900, PRUPE_2G277700, PRUPE_4G029600, PRUPE_2G138000, PRUPE_2G196500, PRUPE_3G222400, PRUPE_2G260400, PRUPE_1G495900, PRUPE_1G345600, PRUPE_2G167200, PRUPE_1G032600 -> Mixed, incl. Regulation of fertilization, and Determination of bilateral symmetry
PRUPE_8G031900, PRUPE_8G032300, PRUPE_8G034800, PRUPE_8G053400, PRUPE_7G067300, PRUPE_5G169300, PRUPE_5G232400, PRUPE_4G054700, PRUPE_4G158100, PRUPE_4G264700, PRUPE_3G054700, PRUPE_3G098800, PRUPE_3G154100, PRUPE_3G233300, PRUPE_3G290300, PRUPE_2G050200, PRUPE_2G003100, PRUPE_2G071400, PRUPE_2G104800, PRUPE_2G294500, PRUPE_1G431400, PRUPE_1G496300, PRUPE_3G140200, PRUPE_8G034300, PRUPE_6G365300, PRUPE_6G077700, PRUPE_6G161600, PRUPE_4G055900, PRUPE_I003300, PRUPE_5G094000, PRUPE_5G241900, PRUPE_2G277700, PRUPE_4G029600, PRUPE_2G138000, PRUPE_3G222400, PRUPE_2G260400, PRUPE_1G495900, PRUPE_2G167200, PRUPE_1G032600 -> Mixed, incl. Regulation of fertilization, and Determination of bilateral symmetry
PRUPE_8G031900, PRUPE_8G032300, PRUPE_8G034800, PRUPE_8G053400, PRUPE_7G067300, PRUPE_5G169300, PRUPE_4G054700, PRUPE_4G158100, PRUPE_4G264700, PRUPE_3G054700, PRUPE_3G154100, PRUPE_3G233300, PRUPE_3G290300, PRUPE_2G050200, PRUPE_2G003100, PRUPE_2G294500, PRUPE_1G431400, PRUPE_1G496300, PRUPE_3G140200, PRUPE_8G034300, PRUPE_6G365300, PRUPE_6G161600, PRUPE_4G055900, PRUPE_I003300, PRUPE_5G094000, PRUPE_5G241900, PRUPE_2G277700, PRUPE_4G029600, PRUPE_2G138000, PRUPE_3G222400, PRUPE_2G260400, PRUPE_1G495900, PRUPE_2G167200, PRUPE_1G032600 -> Mixed, incl. Regulation of fertilization, and Determination of bilateral symmetry
PRUPE_8G031900, PRUPE_8G032300, PRUPE_8G034800, PRUPE_8G053400, PRUPE_7G067300, PRUPE_4G054700, PRUPE_4G158100, PRUPE_4G264700, PRUPE_3G054700, PRUPE_3G154100, PRUPE_3G233300, PRUPE_3G290300, PRUPE_2G050200, PRUPE_2G294500, PRUPE_1G496300, PRUPE_3G140200, PRUPE_8G034300, PRUPE_6G365300, PRUPE_6G161600, PRUPE_4G055900, PRUPE_I003300, PRUPE_5G094000, PRUPE_2G277700, PRUPE_4G029600, PRUPE_2G138000, PRUPE_3G222400, PRUPE_2G260400, PRUPE_1G495900, PRUPE_2G167200 -> Mixed, incl. Regulation of fertilization, and Determination of bilateral symmetry
PRUPE_8G032300, PRUPE_8G034800, PRUPE_4G054700, PRUPE_4G158100, PRUPE_4G264700, PRUPE_3G054700, PRUPE_3G233300, PRUPE_2G050200, PRUPE_1G496300, PRUPE_3G140200, PRUPE_8G034300, PRUPE_6G365300, PRUPE_6G161600, PRUPE_4G055900, PRUPE_I003300, PRUPE_5G094000, PRUPE_2G277700, PRUPE_4G029600, PRUPE_2G138000, PRUPE_3G222400, PRUPE_2G167200 -> Mixed, incl. Regulation of fertilization, and Determination of bilateral symmetry
PRUPE_8G034800, PRUPE_4G054700, PRUPE_4G158100, PRUPE_4G264700, PRUPE_3G054700, PRUPE_2G050200, PRUPE_1G496300, PRUPE_3G140200, PRUPE_6G365300, PRUPE_6G161600, PRUPE_4G055900, PRUPE_I003300, PRUPE_5G094000, PRUPE_2G277700, PRUPE_2G138000, PRUPE_3G222400 -> Mixed, incl. Regulation of fertilization, and Thaumatin family
PRUPE_4G054700, PRUPE_4G158100, PRUPE_3G140200, PRUPE_6G161600, PRUPE_4G055900, PRUPE_5G094000, PRUPE_2G277700, PRUPE_2G138000 -> Mixed, incl. Regulation of fertilization, and Thaumatin family
PRUPE_5G169300, PRUPE_2G003100, PRUPE_1G431400, PRUPE_5G241900, PRUPE_1G032600 -> Mixed, incl. Protein FAM32A, and OCRE domain
PRUPE_7G147200, PRUPE_6G221500, PRUPE_3G154300, PRUPE_2G012400, PRUPE_2G107700, PRUPE_1G345600 -> Mixed, incl. peptidyl-L-cysteine S-palmitoylation, and Cellular response to salicylic acid stimulus
PRUPE_6G164700, PRUPE_5G197700, PRUPE_1G149800, PRUPE_1G256300, PRUPE_1G555600, PRUPE_5G166100, PRUPE_3G214600 -> Mixed, incl. Dienelactone hydrolase, and Regulation of cell cycle checkpoint
PRUPE_5G225200, PRUPE_4G158200, PRUPE_2G152900, PRUPE_6G313500, PRUPE_5G015000, PRUPE_2G222300 -> Mixed, incl. Uncharacterised conserved protein UCP031088, alpha/beta hydrolase, At1g15070, and Seipin family
PRUPE_1G496700, PRUPE_8G215500, PRUPE_7G173500, PRUPE_4G046300, PRUPE_2G296900 -> Mixed, incl. Lipase 3 N-terminal region, and Reciprocal meiotic recombination
PRUPE_8G051900, PRUPE_8G072300, PRUPE_6G118100, PRUPE_6G201000, PRUPE_6G353900, PRUPE_6G357900, PRUPE_5G050900, PRUPE_5G085900, PRUPE_5G238200, PRUPE_4G161900, PRUPE_4G257700, PRUPE_3G224600, PRUPE_3G227300, PRUPE_2G120900, PRUPE_1G229800, PRUPE_1G286300, PRUPE_8G014000, PRUPE_7G024300, PRUPE_8G226600, PRUPE_8G158800, PRUPE_6G308200, PRUPE_6G146300, PRUPE_5G111400, PRUPE_3G160200, PRUPE_3G227500, PRUPE_4G133100, PRUPE_3G076900, PRUPE_3G018500, PRUPE_7G049300 -> Mixed, incl. Zinc-binding in reverse transcriptase, and Plant mobile domain
PRUPE_8G051900, PRUPE_8G072300, PRUPE_6G357900, PRUPE_5G050900, PRUPE_5G238200, PRUPE_4G257700, PRUPE_3G224600, PRUPE_2G120900, PRUPE_1G286300, PRUPE_8G014000, PRUPE_7G024300, PRUPE_8G226600, PRUPE_8G158800, PRUPE_6G308200, PRUPE_6G146300, PRUPE_5G111400, PRUPE_3G160200, PRUPE_3G227500, PRUPE_4G133100, PRUPE_3G076900, PRUPE_3G018500, PRUPE_7G049300 -> Mixed, incl. Plant mobile domain, and Golgin subfamily A member 5
PRUPE_8G072300, PRUPE_6G357900, PRUPE_5G050900, PRUPE_5G238200, PRUPE_3G224600, PRUPE_2G120900, PRUPE_1G286300, PRUPE_8G014000, PRUPE_7G024300, PRUPE_8G226600, PRUPE_8G158800, PRUPE_6G146300, PRUPE_5G111400, PRUPE_3G160200, PRUPE_4G133100, PRUPE_3G076900, PRUPE_3G018500 -> Mixed, incl. Plant mobile domain, and Golgin subfamily A member 5
PRUPE_6G357900, PRUPE_5G050900, PRUPE_5G238200, PRUPE_3G224600, PRUPE_1G286300, PRUPE_8G014000, PRUPE_7G024300, PRUPE_6G146300, PRUPE_5G111400, PRUPE_4G133100, PRUPE_3G076900 -> Mixed, incl. Plant mobile domain, and Golgin subfamily A member 5
PRUPE_6G357900, PRUPE_5G050900, PRUPE_6G146300, PRUPE_4G133100, PRUPE_3G076900 -> Mixed, incl. Golgin subfamily A member 5, and Protein of unknown function DUF2921
PRUPE_6G123100, PRUPE_3G065500, PRUPE_2G008300, PRUPE_8G257800, PRUPE_8G125800, PRUPE_6G171600, PRUPE_5G111100, PRUPE_5G111300, PRUPE_6G197000, PRUPE_5G111500, PRUPE_3G212700, PRUPE_1G435300, PRUPE_3G061300, PRUPE_1G053900, PRUPE_1G566900, PRUPE_1G387300, PRUPE_1G025300 -> Mixed, incl. (+)-Abscisic acid 8-hydroxylase activity, and Dirigent protein
PRUPE_6G123100, PRUPE_2G008300, PRUPE_8G257800, PRUPE_8G125800, PRUPE_5G111100, PRUPE_5G111300, PRUPE_5G111500, PRUPE_1G435300, PRUPE_1G053900, PRUPE_1G566900, PRUPE_1G387300 -> Mixed, incl. (+)-Abscisic acid 8-hydroxylase activity, and Dirigent protein
PRUPE_6G123100, PRUPE_8G257800, PRUPE_8G125800, PRUPE_5G111100, PRUPE_5G111500, PRUPE_1G435300 -> Mixed, incl. (+)-Abscisic acid 8-hydroxylase activity, and GH3 family
PRUPE_3G065500, PRUPE_6G197000, PRUPE_3G212700, PRUPE_3G061300, PRUPE_1G025300 -> Casparian strip membrane protein, and 25S rRNA (uridine-N(3))-methyltransferase BMT5-like
PRUPE_7G221400, PRUPE_5G239300, PRUPE_2G188400, PRUPE_2G310700, PRUPE_2G178900 -> Petal morphogenesis, and Protein Lines
PRUPE_7G073100, PRUPE_7G084200, PRUPE_7G027800, PRUPE_6G167200, PRUPE_6G167700, PRUPE_5G002100, PRUPE_4G256700, PRUPE_3G154900, PRUPE_1G096200, PRUPE_1G189200, PRUPE_1G245300, PRUPE_6G193000 -> FCERI mediated MAPK activation, and Myb/SANT-like DNA-binding domain
PRUPE_7G073100, PRUPE_7G084200, PRUPE_7G027800, PRUPE_6G167700, PRUPE_4G256700, PRUPE_3G154900, PRUPE_6G193000 -> Myb/SANT-like DNA-binding domain
PRUPE_6G167200, PRUPE_5G002100, PRUPE_1G096200, PRUPE_1G189200, PRUPE_1G245300 -> DDE transposase sub-family, and FCERI mediated MAPK activation
PRUPE_8G039800, PRUPE_8G060700, PRUPE_7G011700, PRUPE_6G087800, PRUPE_6G123900, PRUPE_6G158500, PRUPE_6G144800, PRUPE_5G020600, PRUPE_5G026900, PRUPE_5G142000, PRUPE_4G190100, PRUPE_4G269900, PRUPE_3G120300, PRUPE_3G122600, PRUPE_3G156200, PRUPE_3G135000, PRUPE_2G060500, PRUPE_2G114200, PRUPE_2G100700, PRUPE_1G110500, PRUPE_1G178200, PRUPE_1G198400, PRUPE_1G450900, PRUPE_8G025100, PRUPE_8G084500, PRUPE_8G075500, PRUPE_7G205200, PRUPE_7G257400, PRUPE_7G008600, PRUPE_7G035400, PRUPE_8G236200, PRUPE_8G056500, PRUPE_6G105300, PRUPE_6G119000, PRUPE_7G164000, PRUPE_7G000100, PRUPE_4G011200, PRUPE_4G274400, PRUPE_6G156100, PRUPE_5G070700, PRUPE_3G034000, PRUPE_5G246300, PRUPE_2G095500, PRUPE_2G084000, PRUPE_1G408400, PRUPE_1G576100, PRUPE_1G181500 -> Mixed, incl. Reverse transcriptase (RNA-dependent DNA polymerase), and hAT-like transposase, RNase-H fold
PRUPE_8G039800, PRUPE_8G060700, PRUPE_7G011700, PRUPE_6G087800, PRUPE_6G123900, PRUPE_6G144800, PRUPE_5G026900, PRUPE_5G142000, PRUPE_4G190100, PRUPE_4G269900, PRUPE_3G122600, PRUPE_1G110500, PRUPE_1G198400, PRUPE_1G450900, PRUPE_8G075500, PRUPE_7G205200, PRUPE_7G257400, PRUPE_8G236200, PRUPE_7G000100, PRUPE_3G034000, PRUPE_2G095500, PRUPE_2G084000, PRUPE_1G408400, PRUPE_1G576100 -> Mixed, incl. hAT-like transposase, RNase-H fold, and DDE transposase sub-family
PRUPE_8G039800, PRUPE_8G060700, PRUPE_7G011700, PRUPE_6G087800, PRUPE_6G123900, PRUPE_6G144800, PRUPE_5G026900, PRUPE_5G142000, PRUPE_4G190100, PRUPE_4G269900, PRUPE_1G110500, PRUPE_1G198400, PRUPE_8G075500, PRUPE_7G205200, PRUPE_7G000100, PRUPE_2G095500, PRUPE_2G084000, PRUPE_1G408400 -> hAT-like transposase, RNase-H fold, and DDE transposase sub-family
PRUPE_7G122300, PRUPE_5G244900, PRUPE_5G214300, PRUPE_6G161500, PRUPE_2G270700 -> Mixed, incl. Primary miRNA binding, and U6 snRNA 3-end processing
PRUPE_8G039800, PRUPE_8G060700, PRUPE_6G087800, PRUPE_6G144800, PRUPE_5G026900, PRUPE_5G142000, PRUPE_4G190100, PRUPE_1G110500, PRUPE_1G198400, PRUPE_8G075500, PRUPE_7G205200, PRUPE_7G000100, PRUPE_2G084000 -> hAT-like transposase, RNase-H fold, and DDE transposase sub-family
PRUPE_6G144800, PRUPE_5G026900, PRUPE_4G190100, PRUPE_1G110500, PRUPE_1G198400 -> Transposase-like protein DAYSLEEPER, and Domain of unknown function (DUF4413)
PRUPE_8G039800, PRUPE_8G060700, PRUPE_7G205200, PRUPE_7G000100, PRUPE_2G084000 -> BED zinc finger, and DDE transposase sub-family
PRUPE_3G122600, PRUPE_7G257400, PRUPE_8G236200, PRUPE_3G034000, PRUPE_1G576100 -> PRC1 complex, and miRNA metabolic process
PRUPE_6G158500, PRUPE_5G020600, PRUPE_3G120300, PRUPE_3G156200, PRUPE_3G135000, PRUPE_2G060500, PRUPE_2G114200, PRUPE_2G100700, PRUPE_1G178200, PRUPE_8G025100, PRUPE_8G084500, PRUPE_7G008600, PRUPE_7G035400, PRUPE_8G056500, PRUPE_6G105300, PRUPE_6G119000, PRUPE_7G164000, PRUPE_4G011200, PRUPE_4G274400, PRUPE_6G156100, PRUPE_5G070700, PRUPE_5G246300, PRUPE_1G181500 -> Reverse transcriptase (RNA-dependent DNA polymerase), and Retrotransposon gag domain
PRUPE_3G120300, PRUPE_3G135000, PRUPE_2G060500, PRUPE_2G114200, PRUPE_8G084500, PRUPE_7G035400, PRUPE_8G056500, PRUPE_4G011200, PRUPE_5G070700, PRUPE_5G246300, PRUPE_1G181500 -> Reverse transcriptase (RNA-dependent DNA polymerase)
PRUPE_3G120300, PRUPE_3G135000, PRUPE_2G114200, PRUPE_8G084500, PRUPE_8G056500, PRUPE_1G181500 -> Reverse transcriptase (RNA-dependent DNA polymerase)
